Valine, leucine, and isoleucine metabolism in Porphyromonas asaccharolytica PR426713P I
Subsystem of AGORA2 Porphyromonas asaccharolytica PR426713P I, a genome-scale metabolic model of Porphyromonas asaccharolytica PR426713P I, version 2.01. It holds 14 reactions and 9 genes.
Reactions are grouped by the subsystem they have in other AGORA2 strains.

reaction | equation | compartment | EC | gene rule | PMID
acyl-CoA dehydrogenase (Isobutiryl-CoA) | 2 isobutyryl-CoA(4-) + O2 -> 2 2-Methylprop-2-enoyl-CoA + 2 H2O | cytoplasm | 1.3.8.1 | HMPREF9294_RS02535 | -
(2S)-alpha-Leucine 2,3-aminomutase | L-leucine <-> (3R)-beta-Leucine | cytoplasm | - | HMPREF9294_RS00675 or WP_004330408.1 | -
3 hydroxyisobutyrate dehydrogenase | 3-hydroxy-2-methylpropanoate + NAD+ -> 2-methyl-3-oxopropanoate + H+ + NADH | cytoplasm | 1.1.1.31 | HMPREF9294_RS08085 | -
Isoleucine Transaminase | 2-Oxoglutarate + L-isoleucine <-> 3-methyl-2-oxopentanoate + L-glutamate | cytoplasm | 2.6.1.42 | 910312.3.1610_18.peg | -
2-oxoisovalerate dehydrogenase (acylating; 3-methyl-2-oxopentanoate) | 3-methyl-2-oxopentanoate + CoA + NAD+ -> 2-methylbutanoyl-CoA(4-) + CO2 + NADH | cytoplasm | 1.2.1.25 | - | -
(S)-2-methylbutanoyl-CoA:oxygen 2,3-oxidoreductase | 2 2-methylbutanoyl-CoA(4-) + O2 -> 2 2-methylcrotonoyl-CoA(4-) + 2 H2O | cytoplasm | 1.3.8.1 | HMPREF9294_RS02535 | -
Leucine Transaminase | 2-Oxoglutarate + L-leucine <-> 4-methyl-2-oxopentanoate + L-glutamate | cytoplasm | 2.6.1.42, 2.6.1.6, 2.6.1.67 | 910312.3.1610_18.peg | -
2-oxoisovalerate dehydrogenase (acylating; 4-methyl-2-oxopentaoate) | 4-methyl-2-oxopentanoate + CoA + NAD+ <-> CO2 + Isovaleryl-CoA + NADH | cytoplasm | 1.2.1.25 | - | -
Valine Transaminase | 2-Oxoglutarate + L-valine <-> 3-methyl-2-oxobutanoate + L-glutamate | cytoplasm | 2.6.1.42, 2.6.1.6 | 910312.3.1610_18.peg | -
Leucine oxidation by gut bacteria | 2 H2O + 3 L-leucine -> CO2 + 2 Isocaproate + Isovalerate, 3-Methylbutanoate + 3 Ammonium | cytoplasm | - | - | -
Methylmalonyl Coenzyme A Decarboxylase | H+ + (S)-methylmalonyl-CoA(5-) -> CO2 + Propanoyl-CoA | cytoplasm | 4.1.1.9 | HMPREF9294_RS00755 | -
(2R,3S)-2-methylmalyl-CoA hydro-lyase (2-methylfumaryl-CoA-forming) | L-erythro-3-Methylmalyl-CoA <-> H2O + H+ + Mesaconyl-CoA | cytoplasm | - | WP_004330802.1 | -
3-oxoacid CoA-transferase (Succinyl-CoA: acetoacetate) | Acetoacetate + Succinyl-CoA <-> Acetoacetyl-CoA + Succinate | cytoplasm | 2.8.3.5 | HMPREF9294_RS02530 and HMPREF9294_RS02485 | -
Valine oxidation by gut bacteria | 4 H2O + 5 L-valine -> CO2 + H+ + 6 Isobutyrate, 2-Methylpropanoate + 5 Ammonium | cytoplasm | - | - | -

Genes: HMPREF9294_RS02535, HMPREF9294_RS00675, WP_004330408.1, HMPREF9294_RS08085, 910312.3.1610_18.peg, HMPREF9294_RS00755, WP_004330802.1, HMPREF9294_RS02530, HMPREF9294_RS02485